Streptomycin biosynthesis - Grimontia kaedaensis
KEGG pathway gkd00521
Organism: Grimontia kaedaensis (Prokaryotes > Bacteria > other Gammaproteobacteria > Grimontia)
Projected from a reference pathway through KEGG orthologs, so not all of it need apply to this organism.
Class: Metabolism > Biosynthesis of other secondary metabolites

dTDP-L-Rha biosynthesis, Glc-1P => dTDP-L-Rha (module M00793, complete in this genome):
1. D-Glucose 1-phosphate => dTDP-glucose. dTTP + D-Glucose 1-phosphate <=> Diphosphate + dTDP-glucose (R02328, EC 2.7.7.24). Catalysed by glucose-1-phosphate thymidylyltransferase: rfbA (K6Q96_04350), rfbA (K6Q96_04515).
2. dTDP-glucose => dTDP-4-oxo-6-deoxy-D-glucose. dTDP-glucose <=> dTDP-4-oxo-6-deoxy-D-glucose + H2O (R06513, EC 4.2.1.46). Catalysed by dTDP-glucose 4,6-dehydratase: rffG (K6Q96_04345), rfbB (K6Q96_04510).
3. dTDP-4-oxo-6-deoxy-D-glucose <=> dTDP-4-dehydro-beta-L-rhamnose (R06514, EC 5.1.3.13). Catalysed by dTDP-4-dehydrorhamnose 3,5-epimerase: rfbC (K6Q96_04360), rfbC (K6Q96_04525).
4. dTDP-4-dehydro-beta-L-rhamnose => dTDP-L-rhamnose. dTDP-L-rhamnose + NADP+ <=> dTDP-4-dehydro-beta-L-rhamnose + NADPH + H+ (R02777, EC 1.1.1.133). Catalysed by dTDP-4-dehydrorhamnose reductase: rfbD (K6Q96_04355), rfbD (K6Q96_04520).

Further reactions:
D-Glucose 1-phosphate <=> D-Glucose 6-phosphate (R08639, EC 5.4.2.2). Catalysed by phosphoglucomutase: pgm (K6Q96_04925).
1D-myo-Inositol 3-phosphate => myo-Inositol. 1D-myo-Inositol 3-phosphate + H2O <=> myo-Inositol + Orthophosphate (R01187, EC 3.1.3.25). Catalysed by myo-inositol-1(or 4)-monophosphatase: K6Q96_08575, suhB (K6Q96_13565).
myo-Inositol => 2,4,6/3,5-Pentahydroxycyclohexanone. myo-Inositol + NAD+ <=> 2,4,6/3,5-Pentahydroxycyclohexanone + NADH + H+ (R01183, EC 1.1.1.18). Catalysed by myo-inositol 2-dehydrogenase / D-chiro-inositol 1-dehydrogenase: iolG (K6Q96_06090).

Modules complete in this genome:
dTDP-L-Rha biosynthesis, Glc-1P => dTDP-L-Rha (M00793)
